Nitrate reduction (denitrification) in Falsiruegeria mediterranea M17

Class: Nitrogen metabolism. Proteins placed by automatic annotation (unreviewed entries).

Sub-pathway: dinitrogen from nitrate
Step 2 of 4: nitrite reductase (NO-forming) (EC 1.7.2.1). Genes: nirK (TRM7615_01579, A0A2R8C6L7)
  nitric oxide + Fe(III)-[cytochrome c] + H2O = Fe(II)-[cytochrome c] + nitrite + 2 H(+) [RHEA:15233]
